# Lipoic acid metabolism - Stanieria sp. NIES-3757
KEGG pathway stan00785
Organism: Stanieria sp. NIES-3757 (Prokaryotes > Bacteria > Cyanobacteriota > Stanieria)
Genes are placed on KEGG's reference pathway by orthology. The organism may not use every step.
Class: Metabolism > Metabolism of cofactors and vitamins

## Pyruvate oxidation, pyruvate => acetyl-CoA (module M00307, complete in this genome)
Step 1: Pyruvate + Thiamin diphosphate => 2-(alpha-Hydroxyethyl)thiamine diphosphate. Pyruvate + Thiamin diphosphate <=> 2-(alpha-Hydroxyethyl)thiamine diphosphate + CO2 (R00014, EC 1.2.4.1). Catalysed by pyruvate dehydrogenase E1 component subunit alpha: STA3757_25190; pyruvate dehydrogenase E1 component subunit beta: acoB (STA3757_45480).
Step 2: 2-(alpha-Hydroxyethyl)thiamine diphosphate + Enzyme N6-(lipoyl)lysine <=> [Dihydrolipoyllysine-residue acetyltransferase] S-acetyldihydrolipoyllysine + Thiamin diphosphate (R03270, EC 1.2.4.1). Catalysed by pyruvate dehydrogenase E1 component subunit alpha: STA3757_25190; pyruvate dehydrogenase E1 component subunit beta: acoB.
Step 3: [Dihydrolipoyllysine-residue acetyltransferase] S-acetyldihydrolipoyllysine => Acetyl-CoA + Enzyme N6-(dihydrolipoyl)lysine. Acetyl-CoA + Enzyme N6-(dihydrolipoyl)lysine <=> CoA + [Dihydrolipoyllysine-residue acetyltransferase] S-acetyldihydrolipoyllysine (R02569, EC 2.3.1.12). Catalysed by pyruvate dehydrogenase E2 component (dihydrolipoyllysine-residue acetyltransferase): pdhC (STA3757_34130).
* Alternative to steps 1-3: Pyruvate => Acetyl-CoA. Pyruvate + CoA + NAD+ <=> Acetyl-CoA + CO2 + NADH + H+ (R00209, EC 1.2.1.104). Catalysed by pyruvate dehydrogenase E1 component subunit alpha: STA3757_25190; pyruvate dehydrogenase E1 component subunit beta: acoB; dihydrolipoyl dehydrogenase: STA3757_23280; pyruvate dehydrogenase E2 component (dihydrolipoyllysine-residue acetyltransferase): pdhC. Alternatively: 2 Reduced ferredoxin + Acetyl-CoA + CO2 + 2 H+ <=> 2 Oxidized ferredoxin + Pyruvate + CoA (R01196, EC 1.2.7.1). Catalysed by pyruvate-ferredoxin/flavodoxin oxidoreductase: STA3757_05320. Alternatively: Pyruvate + CoA + Oxidized flavodoxin <=> Acetyl-CoA + CO2 + Reduced flavodoxin (R10866, EC 1.2.8.1). Catalysed by pyruvate-ferredoxin/flavodoxin oxidoreductase: STA3757_05320.
Step 4: Enzyme N6-(dihydrolipoyl)lysine <=> Enzyme N6-(lipoyl)lysine. Enzyme N6-(dihydrolipoyl)lysine + NAD+ <=> Enzyme N6-(lipoyl)lysine + NADH + H+ (R07618, EC 1.8.1.4). Catalysed by dihydrolipoyl dehydrogenase: STA3757_23280.

## Lipoic acid biosynthesis, plants and bacteria, octanoyl-ACP => dihydrolipoyl-E2/H (module M00881, complete in this genome)
Step 1: Octanoyl-[acp] => [Lipoyl-carrier protein E2]-N6-octanoyl-L-lysine. Octanoyl-[acp] + Lipoyl-carrier protein E2 <=> [Lipoyl-carrier protein E2]-N6-octanoyl-L-lysine + Acyl-carrier protein (R12427, EC 2.3.1.181). Catalysed by lipoyl(octanoyl) transferase: STA3757_05400.
Step 2: [Lipoyl-carrier protein E2]-N6-octanoyl-L-lysine => Enzyme N6-(dihydrolipoyl)lysine. [Lipoyl-carrier protein E2]-N6-octanoyl-L-lysine + [Fe-S] cluster scaffold protein carrying a [4Fe-4S]2+ cluster + 2 S-Adenosyl-L-methionine + 2 Reduced [2Fe-2S] ferredoxin + 8 H+ <=> Enzyme N6-(dihydrolipoyl)lysine + [Fe-S] cluster scaffold protein + 2 Hydrogen sulfide + 4 Fe2+ + 2 L-Methionine + 2 5'-Deoxyadenosine + 2 Oxidized [2Fe-2S] ferredoxin (R12423, EC 2.8.1.8). Catalysed by lipoyl synthase: STA3757_15470, STA3757_20880.
Step 3: From the substrate of step 1: Octanoyl-[acp] => [Glycine cleavage system H]-N6-octanoyl-L-lysine. Octanoyl-[acp] + Glycine cleavage system H <=> [Glycine cleavage system H]-N6-octanoyl-L-lysine + Acyl-carrier protein (R12428, EC 2.3.1.181). Catalysed by lipoyl(octanoyl) transferase: STA3757_05400.
Step 4: [Glycine cleavage system H]-N6-octanoyl-L-lysine => Dihydrolipoylprotein. [Glycine cleavage system H]-N6-octanoyl-L-lysine + [Fe-S] cluster scaffold protein carrying a [4Fe-4S]2+ cluster + 2 S-Adenosyl-L-methionine + 2 Reduced [2Fe-2S] ferredoxin + 8 H+ <=> Dihydrolipoylprotein + [Fe-S] cluster scaffold protein + 2 Hydrogen sulfide + 4 Fe2+ + 2 L-Methionine + 2 5'-Deoxyadenosine + 2 Oxidized [2Fe-2S] ferredoxin (R12424, EC 2.8.1.8). Catalysed by lipoyl synthase: STA3757_15470, STA3757_20880.

## Glycine cleavage system (module M00621, complete in this genome)
Step 1: Glycine + Lipoylprotein <=> [Protein]-S8-aminomethyldihydrolipoyllysine + CO2 (R03425, EC 1.4.4.2). Catalysed by glycine cleavage system P protein (glycine dehydrogenase): STA3757_11060.
Step 2: [Protein]-S8-aminomethyldihydrolipoyllysine + Tetrahydrofolate <=> Dihydrolipoylprotein + 5,10-Methylenetetrahydrofolate + Ammonia (R04125, EC 2.1.2.10). Catalysed by glycine cleavage system T protein (aminomethyltransferase): STA3757_09290.
Step 3: Dihydrolipoylprotein <=> Lipoylprotein. Dihydrolipoylprotein + NAD+ <=> Lipoylprotein + NADH + H+ (R03815, EC 1.8.1.4). Catalysed by dihydrolipoyl dehydrogenase: STA3757_23280.
Step 4: From the substrate of step 2: Glycine + Tetrahydrofolate => Ammonia + 5,10-Methylenetetrahydrofolate. Glycine + Tetrahydrofolate + NAD+ <=> 5,10-Methylenetetrahydrofolate + Ammonia + CO2 + NADH + H+ (R01221, EC 1.4.1.27). Catalysed by glycine cleavage system P protein (glycine dehydrogenase): STA3757_11060; dihydrolipoyl dehydrogenase: STA3757_23280; glycine cleavage system T protein (aminomethyltransferase): STA3757_09290; glycine cleavage system H protein: STA3757_11050.

## Further reactions
* (R)-Lipoate => Lipoyl-AMP. ATP + (R)-Lipoate <=> Diphosphate + Lipoyl-AMP (R07770, EC 6.3.1.20). Catalysed by lipoate---protein ligase: STA3757_45620.
* Octanoic acid => [Lipoyl-carrier protein E2]-N6-octanoyl-L-lysine. ATP + Octanoic acid + Lipoyl-carrier protein E2 <=> [Lipoyl-carrier protein E2]-N6-octanoyl-L-lysine + AMP + Diphosphate (R12429, EC 6.3.1.20). Catalysed by lipoate---protein ligase: STA3757_45620.
* (R)-Lipoate => Lipoylprotein. ATP + (R)-Lipoate + Glycine cleavage system H <=> Lipoylprotein + AMP + Diphosphate (R12433, EC 6.3.1.20). Catalysed by lipoate---protein ligase: STA3757_45620.
* Dihydrolipoate => Dihydrolipoyl-AMP. ATP + Dihydrolipoate <=> Dihydrolipoyl-AMP + Diphosphate (R12434). Catalysed by lipoate---protein ligase: STA3757_45620.
* (R)-Lipoate => Enzyme N6-(lipoyl)lysine. ATP + (R)-Lipoate + Lipoyl-carrier protein E2 <=> Enzyme N6-(lipoyl)lysine + AMP + Diphosphate (R12449, EC 6.3.1.20). Catalysed by lipoate---protein ligase: STA3757_45620.

## Compounds on the reference map, across all species
CO2; Ammonia; Pyruvate; Acetyl-CoA; 2-Oxoglutarate; Glycine; Thiamin diphosphate; Succinyl-CoA; Tetrahydrofolate; 3-Methyl-2-oxobutanoic acid; 5,10-Methylenetetrahydrofolate; 4-Methyl-2-oxopentanoate; 2-Oxoadipate; Glutaryl-CoA; 2-Methylpropanoyl-CoA; (S)-3-Methyl-2-oxopentanoic acid; [Protein]-S8-aminomethyldihydrolipoyllysine; Octanoyl-CoA; Lipoylprotein; Dihydrolipoate; 3-Methylbutanoyl-CoA; Dihydrolipoylprotein; 2-(alpha-Hydroxyethyl)thiamine diphosphate; 3-Carboxy-1-hydroxypropyl-ThPP; Octanoyl-[acp]; [Dihydrolipoyllysine-residue succinyltransferase] S-glutaryldihydrolipoyllysine; Octanoic acid; Enzyme N6-(lipoyl)lysine; Enzyme N6-(dihydrolipoyl)lysine; 3-Methyl-1-hydroxybutyl-ThPP; [Dihydrolipoyllysine-residue (2-methylpropanoyl)transferase] S-(3-methylbutanoyl)dihydrolipoyllysine; 2-Methyl-1-hydroxypropyl-ThPP; [Dihydrolipoyllysine-residue (2-methylpropanoyl)transferase] S-(2-methylpropanoyl)dihydrolipoyllysine; 2-Methyl-1-hydroxybutyl-ThPP; [Dihydrolipoyllysine-residue (2-methylpropanoyl)transferase] S-(2-methylbutanoyl)dihydrolipoyllysine; (S)-2-Methylbutanoyl-CoA; Lipoyl-AMP; (R)-Lipoate; [Dihydrolipoyllysine-residue succinyltransferase] S-succinyldihydrolipoyllysine; [Dihydrolipoyllysine-residue acetyltransferase] S-acetyldihydrolipoyllysine; [Glycine cleavage system H]-N6-octanoyl-L-lysine; [Lipoyl-carrier protein E2]-N6-octanoyl-L-lysine; Dihydrolipoyl-AMP; 4-Carboxy-1-hydroxybutyryl-ThPP

## Modules complete in this genome
* Glycine cleavage system (M00621)
* Pyruvate oxidation, pyruvate => acetyl-CoA (M00307)
* Lipoic acid biosynthesis, plants and bacteria, octanoyl-ACP => dihydrolipoyl-E2/H (M00881)

## Related pathways
* Citrate cycle (TCA cycle); Fatty acid biosynthesis; Glycine, serine and threonine metabolism; Valine, leucine and isoleucine degradation; Lysine degradation; Pyruvate metabolism
